Organism: Flavobacterium franklandianum. Proteins placed by automatic annotation (unreviewed entries).

Sub-pathway: (R)-pantoate from 3-methyl-2-oxobutanoate
Step 1 of 2: 3-methyl-2-oxobutanoate hydroxymethyltransferase (EC 2.1.2.11). Genes: panB (FNW17_15090, A0A553C6J3)
  (6R)-5,10-methylene-5,6,7,8-tetrahydrofolate + 3-methyl-2-oxobutanoate + H2O = 2-dehydropantoate + (6S)-5,6,7,8-tetrahydrofolate [RHEA:11824]

Sub-pathway: beta-alanine from L-aspartate
Step 1 of 1: aspartate 1-decarboxylase (EC 4.1.1.11). Genes: panD (FNW17_00025, A0A553CSU6)
  L-aspartate + H(+) = beta-alanine + CO2 [RHEA:19497]

Sub-pathway: (R)-pantothenate from (R)-pantoate and beta-alanine
Step 1 of 1: pantoate--beta-alanine ligase (AMP-forming) (EC 6.3.2.1). Genes: panC (FNW17_00020, A0A553CSU3)
  (R)-pantoate + beta-alanine + ATP = (R)-pantothenate + AMP + diphosphate + H(+) [RHEA:10912]

Pathway: (R)-pantothenate biosynthesis (cofactor biosynthesis) in Flavobacterium franklandianum.
